Organism: Desulfitobacterium hafniense Y51. Proteins placed by automatic annotation (unreviewed entries).

Sub-pathway: FAD from FMN
Step 1 of 1: FAD synthase (EC 2.7.7.2); riboflavin kinase (EC 2.7.1.26). Genes: ribF (DSY2513, Q24UJ0)
  FMN + ATP + H(+) = FAD + diphosphate [RHEA:17237]
  riboflavin + ATP = FMN + ADP + H(+) [RHEA:14357]

Pathway: FAD biosynthesis (cofactor biosynthesis) in Desulfitobacterium hafniense Y51.
